A KEGG organism pathway
Organism: Streptomyces koelreuteriae (Prokaryotes > Bacteria > Actinomycetota > Streptomyces)
Derived from the reference map by orthology, which does not show that the pathway is active here.

Genes:
- KJK29_32465: M15 family metallopeptidase [K08641; EC 3.4.13.22]
- KJK29_09780: D-alanine--D-alanine ligase [K01921; EC 6.3.2.4]
- alr (KJK29_13935): alanine racemase [K01775; EC 5.1.1.1]
- murF (KJK29_28475): UDP-N-acetylmuramoyl-tripeptide--D-alanyl-D-alanine ligase [K01929; EC 6.3.2.10]
- mraY (KJK29_28480): phospho-N-acetylmuramoyl-pentapeptide-transferase [K01000; EC 2.7.8.13]
- murG (KJK29_28495): undecaprenyldiphospho-muramoylpentapeptide beta-N-acetylglucosaminyltransferase [K02563; EC 2.4.1.227]
- KJK29_27530: endonuclease/exonuclease/phosphatase family protein [K18353]

Name of this pathway: Vancomycin resistance - Streptomyces koelreuteriae
KEGG pathway skg01502
Class: Human Diseases > Drug resistance: antimicrobial
